MapMan bin: RNA processing > RNA modification > dihydrouridylation
Species: Ananas comosus
Database: MapMan bin assignment (PLAZA 5.0)
Identifier: 16.5.4
Parent bin: RNA processing > RNA modification
Child terms with annotated genes: RNA processing > RNA modification > dihydrouridylation > tRNA dihydrouridine synthase (4)

RNA processing > RNA modification > dihydrouridylation > tRNA dihydrouridine synthase (4):
Aco007625, Aco018884, LOC109707106, LOC109727676
